Regulon: Kalax.0215s0001 targets
Species: Kalanchoe marnieriana
Database: PlantRegMap
Method: promoter scan with the factor's binding motif, no further support

Genes with the motif in their promoter (756):
Kalax.0075s0007, Kalax.0007s0105, Kalax.0003s0132, Kalax.0055s0063, Kalax.0928s0014, Kalax.0124s0058, Kalax.0677s0013, Kalax.0277s0036, Kalax.0039s0157, Kalax.0156s0012, Kalax.0008s0117, Kalax.0994s0012, Kalax.0570s0002, Kalax.0651s0017, Kalax.1493s0009, Kalax.1081s0006, Kalax.0106s0066, Kalax.0486s0008, Kalax.0168s0056, Kalax.0947s0001, Kalax.0538s0020, Kalax.0569s0004, Kalax.0151s0021, Kalax.0042s0059, Kalax.1011s0006,
Kalax.0068s0068, Kalax.0011s0066, Kalax.0720s0022, Kalax.0544s0033, Kalax.0044s0085, Kalax.0503s0008, Kalax.1687s0004, Kalax.1080s0008, Kalax.0284s0021, Kalax.0094s0050, Kalax.0310s0017, Kalax.0057s0057, Kalax.0060s0081, Kalax.0211s0021, Kalax.0006s0284, Kalax.0563s0021, Kalax.1194s0004, Kalax.0107s0033, Kalax.0120s0047, Kalax.0041s0090, Kalax.0078s0011, Kalax.0905s0013, Kalax.0107s0070, Kalax.0626s0007, Kalax.0243s0005,
Kalax.0036s0107, Kalax.0002s0108, Kalax.0101s0049, Kalax.0004s0224, Kalax.0588s0015, Kalax.0231s0032, Kalax.0863s0013, Kalax.0983s0012, Kalax.0099s0008, Kalax.0037s0016, Kalax.1153s0013, Kalax.0371s0014, Kalax.0057s0107, Kalax.0177s0070, Kalax.0152s0015, Kalax.0033s0146, Kalax.0531s0001, Kalax.0022s0080, Kalax.0001s0209, Kalax.0044s0047, Kalax.0544s0021, Kalax.1419s0002, Kalax.0029s0115, Kalax.0279s0021, Kalax.1150s0013,
Kalax.0807s0007, Kalax.0524s0022, Kalax.0286s0011, Kalax.0136s0071, Kalax.0296s0035, Kalax.0108s0029, Kalax.0887s0016, Kalax.0210s0037, Kalax.1083s0006, Kalax.0184s0023, Kalax.0176s0058, Kalax.0277s0023, Kalax.0362s0017, Kalax.0572s0016, Kalax.0126s0019, Kalax.0807s0010, Kalax.0233s0038, Kalax.0828s0012, Kalax.1134s0007, Kalax.0082s0009, Kalax.0492s0001, Kalax.0084s0011, Kalax.1264s0001, Kalax.0479s0003, Kalax.0008s0223,
Kalax.0808s0003, Kalax.0072s0084, Kalax.1362s0005, Kalax.0144s0004, Kalax.0113s0017, Kalax.0614s0009, Kalax.0710s0024, Kalax.0409s0031, Kalax.0461s0004, Kalax.0195s0036, Kalax.0143s0009, Kalax.0152s0095, Kalax.0066s0036, Kalax.0646s0004, Kalax.0582s0003, Kalax.0011s0112, Kalax.0225s0062, Kalax.0544s0045, Kalax.0011s0086, Kalax.0268s0015, Kalax.0135s0080, Kalax.0145s0013, Kalax.0089s0050, Kalax.0047s0093, Kalax.0190s0005,
Kalax.0887s0012, Kalax.0759s0011, Kalax.0610s0019, Kalax.0068s0069, Kalax.0013s0047, Kalax.0792s0010, Kalax.0224s0040, Kalax.0217s0039, Kalax.0135s0009, Kalax.0437s0017, Kalax.1045s0003, Kalax.0731s0002, Kalax.0529s0028, Kalax.1355s0002, Kalax.0073s0036, Kalax.0733s0006, Kalax.0087s0057, Kalax.0018s0075, Kalax.0217s0015, Kalax.0523s0007, Kalax.0376s0014, Kalax.0826s0007, Kalax.0270s0047, Kalax.0114s0038, Kalax.0003s0186,
Kalax.0042s0144, Kalax.0160s0060, Kalax.1301s0003, Kalax.0492s0028, Kalax.0058s0115, Kalax.1301s0001, Kalax.0262s0050, Kalax.0038s0015, Kalax.0079s0075, Kalax.0164s0091, Kalax.0779s0011, Kalax.0495s0020, Kalax.0262s0033, Kalax.1015s0002, Kalax.0013s0017, Kalax.0020s0045, Kalax.1454s0004, Kalax.0289s0048, Kalax.0043s0002, Kalax.0842s0006, Kalax.0965s0009, Kalax.0384s0020, Kalax.0180s0053, Kalax.0045s0147, Kalax.0506s0015,
Kalax.0016s0095, Kalax.0771s0004, Kalax.0904s0006, Kalax.0174s0056, Kalax.0555s0007, Kalax.1526s0003, Kalax.0730s0004, Kalax.0001s0207, Kalax.0134s0034, Kalax.0474s0013, Kalax.0241s0070, Kalax.0287s0002, Kalax.0028s0086, Kalax.0053s0045, Kalax.0060s0118, Kalax.0092s0085, Kalax.0304s0019, Kalax.0364s0020, Kalax.0296s0003, Kalax.0407s0020, Kalax.0002s0034, Kalax.0071s0026, Kalax.0669s0010, Kalax.0905s0002, Kalax.0704s0007,
Kalax.0142s0056, Kalax.0554s0003, Kalax.0497s0004, Kalax.0205s0031, Kalax.0052s0022, Kalax.0377s0023, Kalax.0362s0014, Kalax.0087s0048, Kalax.0905s0003, Kalax.0023s0110, Kalax.0024s0155, Kalax.0263s0001, Kalax.0014s0097, Kalax.0076s0009, Kalax.0046s0008, Kalax.0140s0065, Kalax.0009s0092, Kalax.1700s0003, Kalax.0195s0033, Kalax.0110s0025, Kalax.0014s0036, Kalax.0114s0085, Kalax.0376s0019, Kalax.0403s0008, Kalax.0813s0014,
Kalax.1434s0010, Kalax.0103s0012, Kalax.0106s0012, Kalax.0047s0005, Kalax.0027s0136, Kalax.0120s0019, Kalax.0088s0089, Kalax.0232s0011, Kalax.0016s0009, Kalax.0035s0042, Kalax.0490s0020, Kalax.0805s0021, Kalax.0155s0020, Kalax.0552s0031, Kalax.0248s0008, Kalax.0347s0043, Kalax.0870s0005, Kalax.0011s0141, Kalax.0035s0140, Kalax.0100s0014, Kalax.0434s0033, Kalax.0110s0066, Kalax.0037s0046, Kalax.0329s0053, Kalax.0028s0136,
Kalax.0463s0017, Kalax.0147s0054, Kalax.0083s0059, Kalax.1821s0001, Kalax.0402s0024, Kalax.0556s0016, Kalax.0655s0007, Kalax.0245s0011, Kalax.0064s0023, Kalax.0549s0006, Kalax.0196s0039, Kalax.0179s0047, Kalax.0340s0029, Kalax.0375s0038, Kalax.0091s0037, Kalax.0023s0122, Kalax.1597s0001, Kalax.0212s0026, Kalax.0066s0071, Kalax.0375s0020, Kalax.0453s0019, Kalax.0314s0011, Kalax.0162s0028, Kalax.1430s0001, Kalax.0739s0020,
Kalax.0387s0047, Kalax.0618s0016, Kalax.0636s0025, Kalax.0452s0005, Kalax.0229s0016, Kalax.0682s0011, Kalax.0155s0014, Kalax.0111s0060, Kalax.0489s0004, Kalax.1305s0006, Kalax.1607s0002, Kalax.1132s0002, Kalax.0020s0129, Kalax.0139s0070, Kalax.0733s0021, Kalax.1153s0014, Kalax.0007s0158, Kalax.0581s0015, Kalax.0576s0013, Kalax.0285s0033, Kalax.0108s0051, Kalax.0435s0022, Kalax.0311s0022, Kalax.0375s0052, Kalax.0150s0075,
Kalax.0296s0036, Kalax.0618s0005, Kalax.0703s0003, Kalax.0056s0024, Kalax.0550s0021, Kalax.0016s0012, Kalax.0256s0011, Kalax.0296s0002, Kalax.0030s0022, Kalax.0001s0037, Kalax.1831s0001, Kalax.0166s0061, Kalax.0618s0018, Kalax.0211s0035, Kalax.0491s0019, Kalax.0175s0035, Kalax.0777s0012, Kalax.0108s0065, Kalax.0485s0023, Kalax.0559s0023, Kalax.1302s0005, Kalax.0026s0200, Kalax.1444s0001, Kalax.0180s0019, Kalax.0168s0083,
Kalax.0012s0043, Kalax.1190s0002, Kalax.0142s0060, Kalax.0233s0001, Kalax.0104s0073, Kalax.0082s0093, Kalax.0441s0010, Kalax.0552s0002, Kalax.0196s0040, Kalax.0052s0087, Kalax.0750s0004, Kalax.0456s0014, Kalax.0905s0015, Kalax.0047s0026, Kalax.0276s0026, Kalax.0773s0027, Kalax.0182s0013, Kalax.0347s0022, Kalax.0010s0245, Kalax.0568s0038, Kalax.0103s0031, Kalax.0224s0025, Kalax.0908s0009, Kalax.0357s0019, Kalax.0003s0227,
Kalax.0034s0073, Kalax.0085s0053, Kalax.0274s0019, Kalax.1074s0003, Kalax.0668s0012, Kalax.0030s0038, Kalax.0284s0005, Kalax.0979s0004, Kalax.0162s0090, Kalax.0143s0018, Kalax.0262s0020, Kalax.0009s0012, Kalax.0579s0016, Kalax.0846s0011, Kalax.0670s0003, Kalax.0275s0047, Kalax.0072s0013, Kalax.0503s0033, Kalax.0245s0036, Kalax.0726s0011, Kalax.0982s0013, Kalax.0777s0011, Kalax.0159s0041, Kalax.0142s0057, Kalax.0187s0031,
Kalax.0039s0034, Kalax.0146s0006, Kalax.0199s0012, Kalax.1459s0004, Kalax.0105s0022, Kalax.0375s0039, Kalax.0227s0035, Kalax.0965s0010, Kalax.0527s0030, Kalax.0040s0067, Kalax.0056s0158, Kalax.0103s0025, Kalax.0003s0260, Kalax.1620s0001, Kalax.0020s0114, Kalax.0080s0067, Kalax.0267s0061, Kalax.0210s0067, Kalax.0391s0015, Kalax.0216s0020, Kalax.0647s0003, Kalax.0031s0114, Kalax.0399s0003, Kalax.0178s0084, Kalax.0109s0097,
Kalax.0996s0007, Kalax.0260s0010, Kalax.0214s0034, Kalax.1239s0006, Kalax.0156s0011, Kalax.0471s0002, Kalax.2294s0001, Kalax.0264s0001, Kalax.0262s0048, Kalax.0060s0087, Kalax.0273s0013, Kalax.1355s0003, Kalax.0244s0039, Kalax.0943s0002, Kalax.0009s0095, Kalax.0197s0010, Kalax.0638s0002, Kalax.0015s0158, Kalax.0214s0004, Kalax.0949s0004, Kalax.0217s0073, Kalax.0313s0030, Kalax.0031s0147, Kalax.0911s0017, Kalax.0618s0019,
Kalax.0395s0004, Kalax.0035s0044, Kalax.0122s0059, Kalax.0104s0050, Kalax.0569s0005, Kalax.0142s0072, Kalax.0196s0090, Kalax.0452s0009, Kalax.2543s0001, Kalax.0238s0047, Kalax.0225s0014, Kalax.0644s0022, Kalax.0060s0125, Kalax.1312s0006, Kalax.1667s0003, Kalax.0039s0033, Kalax.0198s0041, Kalax.0289s0010, Kalax.0351s0041, Kalax.0850s0010, Kalax.0013s0211, Kalax.0645s0015, Kalax.1496s0006, Kalax.0419s0017, Kalax.0472s0004,
Kalax.0239s0027, Kalax.0382s0017, Kalax.0163s0021, Kalax.0003s0091, Kalax.0410s0039, Kalax.0598s0005, Kalax.1110s0001, Kalax.0133s0043, Kalax.0117s0056, Kalax.0152s0065, Kalax.0021s0025, Kalax.0704s0026, Kalax.0240s0023, Kalax.0248s0055, Kalax.0053s0044, Kalax.0296s0038, Kalax.0107s0016, Kalax.0491s0035, Kalax.0200s0016, Kalax.0441s0009, Kalax.0827s0002, Kalax.0077s0002, Kalax.0813s0015, Kalax.0794s0007, Kalax.0107s0071,
Kalax.0032s0131, Kalax.0218s0016, Kalax.0276s0020, Kalax.0549s0002, Kalax.0467s0001, Kalax.0103s0066, Kalax.0054s0063, Kalax.1081s0008, Kalax.0449s0031, Kalax.0012s0040, Kalax.0057s0088, Kalax.0011s0140, Kalax.0115s0073, Kalax.0065s0051, Kalax.0056s0072, Kalax.0662s0011, Kalax.0340s0031, Kalax.0027s0096, Kalax.1441s0005, Kalax.0493s0044, Kalax.0091s0043, Kalax.0047s0027, Kalax.0733s0018, Kalax.0491s0005, Kalax.0045s0068,
Kalax.0398s0035, Kalax.0029s0093, Kalax.0603s0026, Kalax.0204s0041, Kalax.0315s0005, Kalax.0051s0083, Kalax.0026s0107, Kalax.0218s0025, Kalax.0037s0146, Kalax.0350s0020, Kalax.0061s0150, Kalax.0416s0026, Kalax.0446s0012, Kalax.0324s0022, Kalax.0016s0008, Kalax.0450s0005, Kalax.1005s0008, Kalax.0091s0009, Kalax.0084s0086, Kalax.0462s0006, Kalax.0203s0037, Kalax.0620s0001, Kalax.0410s0024, Kalax.0032s0139, Kalax.0172s0074,
Kalax.1024s0004, Kalax.0068s0050, Kalax.0200s0017, Kalax.0004s0136, Kalax.0394s0043, Kalax.0471s0010, Kalax.1135s0005, Kalax.0026s0127, Kalax.0265s0019, Kalax.1022s0003, Kalax.0275s0007, Kalax.0091s0052, Kalax.0534s0023, Kalax.0302s0047, Kalax.0045s0046, Kalax.0685s0012, Kalax.0089s0104, Kalax.0793s0006, Kalax.0783s0022, Kalax.0566s0037, Kalax.0333s0029, Kalax.0816s0004, Kalax.0151s0022, Kalax.1607s0001, Kalax.0559s0014,
Kalax.0665s0012, Kalax.0101s0009, Kalax.1211s0006, Kalax.0058s0106, Kalax.0588s0023, Kalax.0056s0025, Kalax.0409s0016, Kalax.0195s0007, Kalax.0451s0047, Kalax.0275s0022, Kalax.0023s0101, Kalax.0793s0007, Kalax.0441s0031, Kalax.0616s0010, Kalax.0128s0030, Kalax.0410s0040, Kalax.0010s0278, Kalax.1041s0013, Kalax.0628s0019, Kalax.0335s0032, Kalax.0967s0008, Kalax.0903s0014, Kalax.0092s0045, Kalax.0019s0075, Kalax.0033s0142,
Kalax.0118s0015, Kalax.0393s0036, Kalax.0449s0027, Kalax.0264s0021, Kalax.0319s0004, Kalax.0118s0040, Kalax.0093s0039, Kalax.0018s0091, Kalax.0147s0011, Kalax.1017s0010, Kalax.0674s0002, Kalax.0065s0054, Kalax.0006s0159, Kalax.0054s0122, Kalax.0159s0011, Kalax.0006s0131, Kalax.0530s0013, Kalax.0751s0007, Kalax.1088s0003, Kalax.0058s0103, Kalax.0061s0081, Kalax.0147s0042, Kalax.0085s0054, Kalax.0337s0030, Kalax.0088s0042,
Kalax.0653s0013, Kalax.0767s0005, Kalax.1052s0011, Kalax.0052s0027, Kalax.0760s0011, Kalax.0002s0142, Kalax.0873s0009, Kalax.0104s0049, Kalax.0397s0011, Kalax.0660s0001, Kalax.0027s0012, Kalax.0244s0001, Kalax.0084s0021, Kalax.1454s0003, Kalax.0044s0011, Kalax.0104s0003, Kalax.0554s0001, Kalax.0653s0001, Kalax.0042s0152, Kalax.1223s0003, Kalax.0030s0128, Kalax.0052s0125, Kalax.0047s0031, Kalax.0189s0052, Kalax.1361s0008,
Kalax.0082s0013, Kalax.0170s0009, Kalax.0476s0032, Kalax.0610s0012, Kalax.0286s0012, Kalax.0198s0008, Kalax.0284s0019, Kalax.0135s0056, Kalax.0535s0029, Kalax.0004s0030, Kalax.1595s0002, Kalax.0850s0011, Kalax.0133s0035, Kalax.0399s0012, Kalax.0104s0029, Kalax.0210s0026, Kalax.0057s0072, Kalax.0814s0012, Kalax.1029s0006, Kalax.0059s0016, Kalax.0202s0022, Kalax.0275s0028, Kalax.0423s0029, Kalax.0982s0012, Kalax.0152s0096,
Kalax.1224s0001, Kalax.0023s0070, Kalax.0760s0002, Kalax.0214s0031, Kalax.1072s0005, Kalax.0646s0003, Kalax.0248s0045, Kalax.0982s0010, Kalax.0527s0031, Kalax.1077s0003, Kalax.0227s0021, Kalax.0088s0071, Kalax.0645s0008, Kalax.0363s0020, Kalax.1200s0013, Kalax.0014s0133, Kalax.0007s0210, Kalax.0516s0006, Kalax.0277s0049, Kalax.0082s0094, Kalax.0057s0087, Kalax.0205s0079, Kalax.1073s0013, Kalax.0005s0148, Kalax.0316s0035,
Kalax.0476s0035, Kalax.0875s0014, Kalax.0078s0010, Kalax.0280s0035, Kalax.0028s0174, Kalax.0008s0118, Kalax.0077s0057, Kalax.0303s0006, Kalax.0467s0003, Kalax.0351s0042, Kalax.0241s0003, Kalax.0028s0198, Kalax.0442s0041, Kalax.0100s0018, Kalax.0087s0014, Kalax.0012s0117, Kalax.0189s0062, Kalax.0038s0054, Kalax.0270s0005, Kalax.0669s0004, Kalax.0419s0029, Kalax.0158s0052, Kalax.0399s0035, Kalax.0204s0057, Kalax.0002s0144,
Kalax.0608s0039, Kalax.1687s0002, Kalax.0545s0018, Kalax.0086s0097, Kalax.0485s0022, Kalax.0169s0013, Kalax.0945s0012, Kalax.0054s0012, Kalax.0265s0011, Kalax.0949s0013, Kalax.0086s0036, Kalax.0887s0015, Kalax.1103s0014, Kalax.0947s0018, Kalax.0967s0007, Kalax.0262s0012, Kalax.0015s0024, Kalax.0111s0023, Kalax.0164s0057, Kalax.1133s0003, Kalax.0074s0071, Kalax.0651s0010, Kalax.0114s0048, Kalax.0754s0012, Kalax.0306s0015,
Kalax.0360s0026, Kalax.0007s0108, Kalax.0144s0003, Kalax.0752s0025, Kalax.0009s0094, Kalax.0076s0010, Kalax.0443s0003, Kalax.0860s0005, Kalax.0672s0020, Kalax.0286s0040, Kalax.1006s0001, Kalax.0179s0038, Kalax.0536s0013, Kalax.0411s0020, Kalax.0032s0002, Kalax.0160s0045, Kalax.0234s0061, Kalax.0421s0053, Kalax.0164s0033, Kalax.0022s0037, Kalax.1302s0011, Kalax.0195s0068, Kalax.0593s0016, Kalax.1440s0004, Kalax.0025s0001,
Kalax.0543s0022, Kalax.0078s0040, Kalax.1441s0004, Kalax.0399s0024, Kalax.0128s0039, Kalax.0428s0002
